Organism: Halorussus pelagicus RC-68, genome GCF_004087835.1 (Euryarchaeota); 6 of 8 orthologous groups of one pathway present.

- UbiE, Ubiquinone/menaquinone biosynthesis C-methylase UbiE/MenG (COG2226): EP007_RS02190 (WP_128476092.1, 204 aa), EP007_RS04095 (WP_128476440.1, 207 aa), EP007_RS04830 (WP_166035440.1, 219 aa), EP007_RS05970 (WP_128476777.1, 208 aa), EP007_RS08615 (WP_128477265.1, 233 aa), EP007_RS09655 (WP_128477456.1, 266 aa), EP007_RS10170 (WP_128477548.1, 225 aa), EP007_RS11020 (WP_128478576.1, 235 aa), EP007_RS11760 (WP_128477840.1, 229 aa), EP007_RS12540 (WP_128477976.1, 192 aa), EP007_RS12740 (WP_128478014.1, 198 aa), EP007_RS12870 (WP_128478038.1, 219 aa), EP007_RS16440 (WP_128478850.1, 193 aa)
- CypX, Cytochrome P450 (COG2124; EC 1.14.14.46): EP007_RS01985 (WP_128476053.1, 477 aa), EP007_RS02000 (WP_128476056.1, 472 aa), EP007_RS07090 (WP_128476991.1, 445 aa), EP007_RS16130 (WP_128478792.1, 421 aa), EP007_RS16590 (WP_128478874.1, 448 aa)
  a C2-C8-saturated long-chain fatty acyl-[ACP] + 2 reduced [flavodoxin] + 3 O2 = 6-carboxyhexanoyl-[ACP] + a fatty aldehyde + 2 oxidized [flavodoxin] + 3 H2O + 3 H(+)
- BioF, 7-keto-8-aminopelargonate synthetase (COG0156; EC 2.3.1.47): EP007_RS10120 (WP_128477538.1, 407 aa)
  6-carboxyhexanoyl-[ACP] + L-alanine + H(+) = (8S)-8-amino-7-oxononanoate + holo-[ACP] + CO2
- BioD, Dethiobiotin synthetase (COG0132; EC 6.3.3.3): EP007_RS10115 (WP_128477537.1, 230 aa)
  (7R,8S)-7,8-diammoniononanoate + CO2 + ATP = (4R,5S)-dethiobiotin + ADP + phosphate + 3 H(+)
- BioB, Biotin synthase (COG0502; EC 2.8.1.6): EP007_RS10130 (WP_128477540.1, 374 aa)
  (4R,5S)-dethiobiotin + (sulfur carrier)-SH + 2 reduced [2Fe-2S]-[ferredoxin] + 2 S-adenosyl-L-methionine = (sulfur carrier)-H + biotin + 2 5'-deoxyadenosine + 2 L-methionine + 2 oxidized [2Fe-2S]-[ferredoxin]
- BirA2, Biotin-protein ligase (COG0340; EC 6.3.4.15): EP007_RS01965 (WP_128476049.1, 323 aa)
  biotin + L-lysyl-[protein] + ATP = N(6)-biotinyl-L-lysyl-[protein] + AMP + diphosphate + H(+)
Not found in this genome: BioW (COG1424), BioA (COG0161)

Pathway or system: Biotin biosynthesis.
